Glycolysis in Methylosinus sporium

Class: Carbohydrate degradation. Proteins placed by automatic annotation (unreviewed entries).

Sub-pathway: D-glyceraldehyde 3-phosphate and glycerone phosphate from D-glucose
Step 2 of 4: glucose-6-phosphate isomerase (EC 5.3.1.9). Genes: pgi (C5689_12200, A0A2U1SPT6)
  alpha-D-glucose 6-phosphate = beta-D-fructose 6-phosphate [RHEA:11816]
Step 3 of 4: diphosphate--fructose-6-phosphate 1-phosphotransferase (EC 2.7.1.90). Genes: pfp (C5689_12480, A0A2U1SPL0)
  beta-D-fructose 6-phosphate + diphosphate = beta-D-fructose 1,6-bisphosphate + phosphate + H(+) [RHEA:13613]
Step 4 of 4: fructose-bisphosphate aldolase (EC 4.1.2.13). Genes: C5689_04120 (A0A2U1SUP8)
  beta-D-fructose 1,6-bisphosphate = D-glyceraldehyde 3-phosphate + dihydroxyacetone phosphate [RHEA:14729]

Sub-pathway: D-glyceraldehyde 3-phosphate from glycerone phosphate
Step 1 of 1: triose-phosphate isomerase (EC 5.3.1.1). Genes: tpiA (C5689_15605, A0A2U1SMU3)
  D-glyceraldehyde 3-phosphate = dihydroxyacetone phosphate [RHEA:18585]

Sub-pathway: pyruvate from D-glyceraldehyde 3-phosphate
Step 2 of 5: phosphoglycerate kinase (EC 2.7.2.3). Genes: pgk (C5689_04250, A0A2U1SU68)
  (2R)-3-phosphoglycerate + ATP = (2R)-3-phospho-glyceroyl phosphate + ADP [RHEA:14801]
Step 3 of 5: phosphoglycerate mutase (2,3-diphosphoglycerate-dependent) (EC 5.4.2.11); phosphoglycerate mutase (2,3-diphosphoglycerate-independent) (EC 5.4.2.12). Genes: gpmA (C5689_17820, A0A2U1SLL1)
  (2R)-2-phosphoglycerate = (2R)-3-phosphoglycerate [RHEA:15901]
Step 4 of 5: phosphopyruvate hydratase (EC 4.2.1.11). Genes: eno (C5689_17750, A0A2U1SLM2)
  (2R)-2-phosphoglycerate = phosphoenolpyruvate + H2O [RHEA:10164]
Step 5 of 5: pyruvate kinase (EC 2.7.1.40). Genes: pyk (C5689_17385, A0A2U1SLX2), C5689_04135 (A0A2U1SUN8)
  pyruvate + ATP = phosphoenolpyruvate + ADP + H(+) [RHEA:18157]
